# External stimuli response > light > red/far red light

Organism: Tarenaya hassleriana
Source: MapMan bin assignment (PLAZA 5.0)

External stimuli response > light > red/far red light > phytochrome photoreceptor (PHY) (6):
THA.LOC109117193, THA.LOC104820305, THA.LOC104816836, THA.LOC104806113, THA.LOC104820387, THA.LOC104815362

External stimuli response > light > red/far red light > PHY-A translocation regulator (FHY1/FHL) (3):
- THA.LOC104805538
- THA.LOC104806558
- THA.LOC104827023

External stimuli response > light > red/far red light > substrate adaptor module of CUL4-DDB1 ubiquitin ligase complex (4):
THA.LOC104801011 THA.LOC104818079 THA.LOC104802058 THA.LOC104814910

External stimuli response > light > red/far red light > substrate adaptor of  phytochrome signalling SCF ubiquitin ligase (EID1) (1):
THA.LOC109115977

External stimuli response > light > red/far red light > substrate adaptor of phytochrome signalling SCF ubiquitin ligase (AFR) (1):
THA.LOC104820652

External stimuli response > light > red/far red light > transcriptional regulator (FRS) (3):
- THA.LOC104808511
- THA.LOC104808512
- THA.LOC104822281

External stimuli response > light > red/far red light > transcriptional regulator (PIF) (4):
THA.LOC104803391 THA.LOC104814712 THA.LOC104823710 THA.LOC104820437

External stimuli response > light > red/far red light > phytochrome-mediated agravitropism (1):
THA.LOC104799408

Identifier: 26.1.1
Parent bin: External stimuli response > light
Child terms with annotated genes: External stimuli response > light > red/far red light > phytochrome photoreceptor (PHY) (6); External stimuli response > light > red/far red light > PHY-A translocation regulator (FHY1/FHL) (3); External stimuli response > light > red/far red light > substrate adaptor module of CUL4-DDB1 ubiquitin ligase complex (4); External stimuli response > light > red/far red light > substrate adaptor of  phytochrome signalling SCF ubiquitin ligase (EID1) (1); External stimuli response > light > red/far red light > substrate adaptor of phytochrome signalling SCF ubiquitin ligase (AFR) (1); External stimuli response > light > red/far red light > transcriptional regulator (FRS) (3); External stimuli response > light > red/far red light > transcriptional regulator (PIF) (4); External stimuli response > light > red/far red light > phytochrome-mediated agravitropism (1)
